Organism: Pterulicium gracile. Proteins placed by automatic annotation (unreviewed entries).

Sub-pathway: L-glutamate from L-proline
Step 2 of 2: L-glutamate gamma-semialdehyde dehydrogenase (EC 1.2.1.88). Genes: BDV98DRAFT_305795 (A0A5C3Q6B5)
  L-glutamate 5-semialdehyde + NAD(+) + H2O = L-glutamate + NADH + 2 H(+) [RHEA:30235]

Pathway: L-proline degradation into L-glutamate (amino-acid degradation) in Pterulicium gracile.
